1-deoxy-D-xylulose 5-phosphate biosynthesis in Massilia cellulosiltytica

Class: Metabolic intermediate biosynthesis. Proteins placed by automatic annotation (unreviewed entries).

Sub-pathway: 1-deoxy-D-xylulose 5-phosphate from D-glyceraldehyde 3-phosphate and pyruvate
Step 1 of 1: 1-deoxy-D-xylulose-5-phosphate synthase (EC 2.2.1.7). Genes: dxs (GPY61_07360, A0A7X3FYL6), dxs (GPY61_18550, A0A7X3G1F8)
  D-glyceraldehyde 3-phosphate + pyruvate + H(+) = 1-deoxy-D-xylulose 5-phosphate + CO2 [RHEA:12605]
